A KEGG organism pathway
Organism: Pyricularia grisea (Eukaryotes > Fungi > Ascomycetes > Sordariomycetes)
Projected from a reference pathway through KEGG orthologs, so not all of it need apply to this organism.

Reaction sequence 1:
(1) 5-Phospho-alpha-D-ribose 1-diphosphate <=> 1-(5-Phospho-D-ribosyl)-ATP. 1-(5-Phospho-D-ribosyl)-ATP + Diphosphate <=> ATP + 5-Phospho-alpha-D-ribose 1-diphosphate (R01071, EC 2.4.2.17). Catalysed by ATP phosphoribosyltransferase: PgNI_04966.
(2) 1-(5-Phospho-D-ribosyl)-ATP => Phosphoribosyl-AMP. 1-(5-Phospho-D-ribosyl)-ATP + H2O <=> Phosphoribosyl-AMP + Diphosphate (R04035, EC 3.6.1.31). Catalysed by phosphoribosyl-ATP pyrophosphohydrolase / phosphoribosyl-AMP cyclohydrolase / histidinol dehydrogenase: PgNI_04235.
(3) Phosphoribosyl-AMP => 5-(5-Phospho-D-ribosylaminoformimino)-1-(5-phosphoribosyl)-imidazole-4-carboxamide. Phosphoribosyl-AMP + H2O <=> 5-(5-Phospho-D-ribosylaminoformimino)-1-(5-phosphoribosyl)-imidazole-4-carboxamide (R04037, EC 3.5.4.19). Catalysed by phosphoribosyl-ATP pyrophosphohydrolase / phosphoribosyl-AMP cyclohydrolase / histidinol dehydrogenase: PgNI_04235.
(4) 5-(5-Phospho-D-ribosylaminoformimino)-1-(5-phosphoribosyl)-imidazole-4-carboxamide <=> N-(5'-Phospho-D-1'-ribulosylformimino)-5-amino-1-(5''-phospho-D-ribosyl)-4-imidazolecarboxamide (R04640, EC 5.3.1.16). Catalysed by phosphoribosylformimino-5-aminoimidazole carboxamide ribotide isomerase: PgNI_01307.
(5) N-(5'-Phospho-D-1'-ribulosylformimino)-5-amino-1-(5''-phospho-D-ribosyl)-4-imidazolecarboxamide => D-erythro-1-(Imidazol-4-yl)glycerol 3-phosphate. N-(5'-Phospho-D-1'-ribulosylformimino)-5-amino-1-(5''-phospho-D-ribosyl)-4-imidazolecarboxamide + L-Glutamine <=> D-erythro-1-(Imidazol-4-yl)glycerol 3-phosphate + 1-(5'-Phosphoribosyl)-5-amino-4-imidazolecarboxamide + L-Glutamate (R04558, EC 4.3.2.10). Catalysed by imidazole glycerol-phosphate synthase: PgNI_11835.
(6) D-erythro-1-(Imidazol-4-yl)glycerol 3-phosphate => 3-(Imidazol-4-yl)-2-oxopropyl phosphate. D-erythro-1-(Imidazol-4-yl)glycerol 3-phosphate <=> 3-(Imidazol-4-yl)-2-oxopropyl phosphate + H2O (R03457, EC 4.2.1.19). Catalysed by imidazoleglycerol-phosphate dehydratase: PgNI_01963.
(7) 3-(Imidazol-4-yl)-2-oxopropyl phosphate <=> L-Histidinol phosphate. L-Histidinol phosphate + 2-Oxoglutarate <=> 3-(Imidazol-4-yl)-2-oxopropyl phosphate + L-Glutamate (R03243, EC 2.6.1.9). Catalysed by histidinol-phosphate aminotransferase: PgNI_11484.
(8) L-Histidinol phosphate => L-Histidinol. L-Histidinol phosphate + H2O <=> L-Histidinol + Orthophosphate (R03013, EC 3.1.3.15). Catalysed by histidinol-phosphatase (PHP family): PgNI_01842.
(9) L-Histidinol => L-Histidinal. L-Histidinol + NAD+ <=> L-Histidinal + NADH + H+ (R03012, EC 1.1.1.23). Catalysed by phosphoribosyl-ATP pyrophosphohydrolase / phosphoribosyl-AMP cyclohydrolase / histidinol dehydrogenase: PgNI_04235.
(10) L-Histidinal => L-Histidine. L-Histidinal + H2O + NAD+ <=> L-Histidine + NADH + H+ (R01163, EC 1.1.1.23). Catalysed by phosphoribosyl-ATP pyrophosphohydrolase / phosphoribosyl-AMP cyclohydrolase / histidinol dehydrogenase: PgNI_04235.

Reaction sequence 2:
(1) L-Histidine => Hercynine. L-Histidine + 3 S-Adenosyl-L-methionine + H+ <=> Hercynine + 3 S-Adenosyl-L-homocysteine (R01169, EC 2.1.1.44). Catalysed by L-histidine Nalpha-methyltransferase / hercynylcysteine S-oxide synthase: PgNI_01802.
(2) Hercynine => S-(Hercyn-2-yl)-L-cysteine S-oxide. Hercynine + L-Cysteine + Oxygen <=> S-(Hercyn-2-yl)-L-cysteine S-oxide + H2O (R11014, EC 1.21.3.10). Catalysed by L-histidine Nalpha-methyltransferase / hercynylcysteine S-oxide synthase: PgNI_01802.
(3) S-(Hercyn-2-yl)-L-cysteine S-oxide => Ergothioneine. S-(Hercyn-2-yl)-L-cysteine S-oxide + Reduced acceptor <=> Ergothioneine + Pyruvate + Ammonia + Acceptor (R11023, EC 4.4.1.36). Catalysed by hercynylcysteine S-oxide lyase: PgNI_11180.

Further reactions:
Imidazole-4-acetaldehyde => Imidazole-4-acetate. Imidazole-4-acetaldehyde + NAD+ + H2O <=> Imidazole-4-acetate + NADH + H+ (R04065, EC 1.2.1.3). Catalysed by aldehyde dehydrogenase (NAD+): PgNI_07035, PgNI_08575, PgNI_09206, PgNI_00985, PgNI_01295.
N-Methylhistamine => Methylimidazole acetaldehyde. N-Methylhistamine + H2O + Oxygen <=> Methylimidazole acetaldehyde + Ammonia + Hydrogen peroxide (R04674, EC 1.4.3.4). Catalysed by monoamine oxidase: PgNI_06706, PgNI_02817.
Carnosine => beta-Alanyl-N(pi)-methyl-L-histidine. S-Adenosyl-L-methionine + Carnosine <=> S-Adenosyl-L-homocysteine + beta-Alanyl-N(pi)-methyl-L-histidine (R02144, EC 2.1.1.22). Catalysed by carnosine N-methyltransferase: PgNI_06167.

Name of this pathway: Histidine metabolism - Pyricularia grisea
KEGG pathway pgri00340
Class: Metabolism > Amino acid metabolism

Modules complete in this genome:
Histidine biosynthesis, PRPP => histidine (M00026)
Ergothioneine biosynthesis, fungi, histidine => ergothioneine (M01061)
